Pathway: Ubiquitin mediated proteolysis - Rhincodon typus (whale shark)
KEGG pathway rtp04120
Organism: Rhincodon typus (whale shark) (Eukaryotes > Animals > other Vertebrates > Cartilaginous fishes)
Projected from a reference pathway through KEGG orthologs, so not all of it need apply to this organism.
Class: Genetic Information Processing > Folding, sorting and degradation

[Genes]
- 109923969: ubiquitin-conjugating enzyme E2 R2 [K02207; EC 2.3.2.23]
- 109931009: ubiquitin-conjugating enzyme E2 R2 [K02207; EC 2.3.2.23]
- uba52 (109926050): ubiquitin-60S ribosomal protein L40 [K02927]
- rps27a (109938877): ubiquitin-40S ribosomal protein S27a [K02977]
- 109912239: S-phase kinase-associated protein 1 [K03094]
- 109934365: S-phase kinase-associated protein 1-like isoform X1 [K03094]
- traf6 (109936672): TNF receptor-associated factor 6 [K03175; EC 2.3.2.27]
- 109926383: ubiquitin-like modifier-activating enzyme 1 [K03178; EC 6.2.1.45]
- uba1 (109935805): ubiquitin-like modifier-activating enzyme 1 [K03178; EC 6.2.1.45]
- cul1b (109916300): cullin-1b [K03347]
- anapc1 (109913405): anaphase-promoting complex subunit 1 [K03348]
- anapc2 (109914695): anaphase-promoting complex subunit 2 [K03349]
- cdc27 (109914857): cell division cycle protein 27 homolog [K03350]
- anapc4 (109932557): anaphase-promoting complex subunit 4 [K03351]
- anapc5 (109913952): anaphase-promoting complex subunit 5 [K03352]
- cdc16 (109916704): cell division cycle protein 16 homolog [K03353]
- anapc7 (109911396): anaphase-promoting complex subunit 7 isoform X1 [K03354]
- cdc23 (109920184): cell division cycle protein 23 homolog [K03355]
- anapc10 (109925161): anaphase-promoting complex subunit 10 [K03357]
- anapc11 (109931211): anaphase-promoting complex subunit 11 [K03358]
- cdc26 (109921450): anaphase-promoting complex subunit CDC26 [K03359]
- 109915133: F-box/WD repeat-containing protein 11 isoform X1 [K03362]
- 109920037: beta-TrCP isoform X1 [K03362]
- cdc20 (109927894): cell division cycle protein 20 homolog [K03363]
- 125483110: cell division cycle 20, cofactor of APC complex [K03363]
- fzr1a (109922560): cell division cycle 20-like protein 1, cofactor of APC complex [K03364]
- 109930947: cell division cycle 20-like protein 1, cofactor of APC complex [K03364]
- rbx1 (109921792): E3 ubiquitin-protein ligase RBX1 [K03868; EC 2.3.2.32]
- 109918076: cullin-3 [K03869]
- cul2 (109923151): cullin 2 [K03870]
- vhll (109933532): von Hippel-Lindau disease tumor supressor [K03871]
- 109929894: elongin-C [K03872]
- skp2 (109923386): F-box and leucine-rich repeat protein 1 (S-phase kinase-associated protein 2) [K03875]
- siah1 (109912553): E3 ubiquitin-protein ligase Siah1 [K04506; EC 2.3.2.27]
- 109911391: ubiquitin-conjugating enzyme E2 L3 [K04552; EC 2.3.2.23]
- ube2j2 (109914836): ubiquitin-conjugating enzyme E2 J2 isoform X2 [K04554; EC 2.3.2.23]
- ube2g2 (109912213): ubiquitin-conjugating enzyme E2 G2 [K04555; EC 2.3.2.23]
- ube2kb (109928174): ubiquitin-conjugating enzyme E2Kb (UBC1 homolog, yeast) isoform X1 [K04649; EC 2.3.2.23]
- 109934829: E3 ubiquitin-protein ligase SMURF2 [K04678; EC 2.3.2.26]
- 109928637: suppressor of cytokine signaling 1 [K04694]
- socs3b (109912889): suppressor of cytokine signaling 3 [K04696]
- pias1b (109916124): E3 SUMO-protein ligase PIAS1 [K04706; EC 2.3.2.-]
- 109922666: E3 ubiquitin-protein ligase CBL isoform X1 [K04707; EC 2.3.2.27]
- 109919537: E3 ubiquitin-protein ligase XIAP isoform X1 [K04725; EC 2.3.2.27]
- wwp2 (109914357): NEDD4-like E3 ubiquitin-protein ligase WWP2 [K05630; EC 2.3.2.26]
- 109914922: E3 ubiquitin-protein ligase Itchy homolog [K05632; EC 2.3.2.26]
- 109914200: NEDD4-like E3 ubiquitin-protein ligase WWP1 [K05633; EC 2.3.2.26]
- mdm2 (109934681): E3 ubiquitin-protein ligase Mdm2 [K06643; EC 2.3.2.27]
- ube2c (109921292): ubiquitin-conjugating enzyme E2 C [K06688; EC 2.3.2.23]
- ube2d2 (109912353): ubiquitin-conjugating enzyme E2 D2 isoform X1 [K06689; EC 2.3.2.23]
- ube2d1b (109916087): ubiquitin-conjugating enzyme E2 D1b [K06689; EC 2.3.2.23]
- 109925499: ubiquitin-conjugating enzyme E2 D4-like isoform X1 [K06689; EC 2.3.2.23]
- 109937308: ubiquitin-conjugating enzyme E2 D2-like isoform X1 [K06689; EC 2.3.2.23]
- 109937609: midline 1 [K08285; EC 2.3.2.27]
- ubc (109935811): ubiquitin B/C [K08770]
- stub1 (109935907): E3 ubiquitin-protein ligase CHIP isoform X2 [K09561; EC 2.3.2.27]
- 109919403: E3 SUMO-protein ligase PML [K10054; EC 2.3.2.-]
- 109918378: F-box only protein 2-like [K10099]
- cop1 (109921638): E3 ubiquitin-protein ligase COP1 isoform X1 [K10143; EC 2.3.2.27]
- rchy1 (109913221): RING finger and CHY zinc finger domain-containing protein 1 [K10144; EC 2.3.2.27]
- 109916110: F-box\/WD repeat-containing protein 7-like [K10260]
- fbxw7 (109932650): F-box\/WD repeat-containing protein 7 isoform X2 [K10260]
- fbxw8 (109928763): F-box and WD-40 domain protein 8 [K10264]
- fbxo4 (109922534): F-box protein 4 [K10291]
- klhl13 (109916007): kelch-like protein 9/13 [K10447]
- si:rp71-68n21.9 (109917996): kelch-like protein 9/13 [K10447]
- 109927302: kelch-like protein 9/13 [K10447]
- keap1b (109919574): kelch-like protein 19 [K10456]
- keap1a (109923446): kelch-like protein 19 [K10456]
- ercc8 (109911930): DNA excision repair protein ERCC-8 isoform X1 [K10570]
- det1 (109927089): de-etiolated-1 [K10571]
- 109912237: ubiquitin-conjugating enzyme E2 A-like [K10573; EC 2.3.2.23]
- ube2a (109915414): ubiquitin-conjugating enzyme E2 A isoform X1 [K10573; EC 2.3.2.23]
- ube2g1b (109911397): ubiquitin-conjugating enzyme E2G 1b [K10575; EC 2.3.2.23]
- ube2g1a (109915186): ubiquitin-conjugating enzyme E2 G1 [K10575; EC 2.3.2.23]
- ube2h (109935523): ubiquitin-conjugating enzyme E2 H [K10576; EC 2.3.2.23]
- ube2j1 (109934796): ubiquitin-conjugating enzyme E2 J1 [K10578; EC 2.3.2.23]
- ube2m (109919636): NEDD8-conjugating enzyme Ubc12 [K10579; EC 2.3.2.34]
- 109912765: ubiquitin-conjugating enzyme E2 Q1 [K10582; EC 2.3.2.23]
- ube2ql1 (109935645): ubiquitin-conjugating enzyme E2Q-like protein 1 [K10582; EC 2.3.2.23]
- ube2s (125488181): ubiquitin-conjugating enzyme E2 S [K10583; EC 2.3.2.23]
- 109921193: ubiquitin-conjugating enzyme E2 U [K10584; EC 2.3.2.23]
- ube2z (109920588): ubiquitin-conjugating enzyme E2 Z [K10585; EC 2.3.2.23]
- birc6 (109933463): baculoviral IAP repeat-containing protein 6 [K10586; EC 2.3.2.23]
- 125483285: ubiquitin-protein ligase E3A-like [K10587; EC 2.3.2.26]
- ube3b (125485948): ubiquitin-protein ligase E3B isoform X1 [K10588; EC 2.3.2.26]
- trip12 (109929798): E3 ubiquitin-protein ligase TRIP12 [K10590; EC 2.3.2.26]
- nedd4a (109912904): E3 ubiquitin-protein ligase NEDD4a [K10591; EC 2.3.2.26]
- herc2 (109930649): E3 ubiquitin-protein ligase HERC2 [K10595; EC 2.3.2.26]
- ube4a (109935608): ubiquitin conjugation factor E4 A isoform X1 [K10596; EC 2.3.2.27]
- prpf19 (125481746): pre-mRNA-processing factor 19 [K10599; EC 2.3.2.27]
- ubox5 (109914171): U-box domain-containing protein 5 [K10600; EC 2.3.2.27]
- syvn1 (109918486): E3 ubiquitin-protein ligase synoviolin [K10601; EC 2.3.2.27]
- 109910681: E3 ubiquitin-protein ligase NHLRC1 [K10602; EC 2.3.2.27]
- aire (109929271): autoimmune regulator [K10603]
- 109913757: E3 ubiquitin-protein ligase MGRN1-like isoform X1 [K10604; EC 2.3.2.27]
- fancl (109920407): E3 ubiquitin-protein ligase FANCL [K10606; EC 2.3.2.27]
- trim32 (109914402): E3 ubiquitin-protein ligase TRIM32 [K10607; EC 2.3.2.27]
- trim37 (125486182): E3 ubiquitin-protein ligase TRIM37 isoform X1 [K10608; EC 2.3.2.27]
- cul4b (109919737): cullin-4B [K10609]
- 109931898: cullin-4A-like isoform X1 [K10609]
- ddb1 (109936417): DNA damage-binding protein 1 isoform X1 [K10610]
- 109927222: cullin-5 [K10612]
- herc4 (109910691): E3 ubiquitin-protein ligase HERC4 [K10615; EC 2.3.2.26]
- sae1 (109913819): SUMO-activating enzyme subunit 1 [K10684; EC 6.2.1.45]
- uba2 (109924405): SUMO-activating enzyme subunit 2 [K10685; EC 6.2.1.45]
- uba3 (109910816): NEDD8-activating enzyme E1 catalytic subunit isoform X1 [K10686; EC 6.2.1.64]
- ube2f (109911060): ubiquitin-conjugating enzyme E2 F [K10687; EC 2.3.2.34]
- 109929883: ubiquitin-conjugating enzyme E2 W isoform X1 [K10688; EC 2.3.2.23, 2.3.2.25]
- uba6 (109921036): ubiquitin-like modifier-activating enzyme 6 [K10699; EC 6.2.1.45]
- anapc13 (109914450): anaphase-promoting complex subunit 13 isoform X1 [K12456]
- 109931223: E3 ubiquitin-protein ligase NEDD4-like isoform X1 [K13305; EC 2.3.2.26]
- 125481585: inhibitor of apoptosis protein-like [K16060]
- pias2 (109928889): E3 SUMO-protein ligase PIAS2 [K16063; EC 2.3.2.-]
- 109926315: E3 SUMO-protein ligase PIAS3 [K16064; EC 2.3.2.-]
- 109912843: E3 SUMO-protein ligase PIAS4-like isoform X1 [K16065; EC 2.3.2.27]
- 109918272: ubiquitin-conjugating enzyme E2 E [K20217; EC 2.3.2.23]
- ube2e3 (109924712): ubiquitin-conjugating enzyme E2 E3 [K20217; EC 2.3.2.23]
- anapc15 (109925021): anaphase-promoting complex subunit 15 isoform X1 [K25228]
- anapc16 (109924959): anaphase-promoting complex subunit 16 [K25229]
